Novobiocin biosynthesis - Candidatus Nitrosymbiomonas proteolyticus
KEGG pathway npy00401
Organism: Candidatus Nitrosymbiomonas proteolyticus (Prokaryotes > Bacteria > Armatimonadota > Nitrosymbiomonas)
The steps and any description are KEGG's general ones. This genome's genes are matched to them by orthology.
Class: Metabolism > Biosynthesis of other secondary metabolites

Reactions:
- L-Tyrosine <=> 3-(4-Hydroxyphenyl)pyruvate. L-Tyrosine + 2-Oxoglutarate <=> 3-(4-Hydroxyphenyl)pyruvate + L-Glutamate (R00734, EC 2.6.1.1, 2.6.1.9). Catalysed by aspartate aminotransferase: NPRO_11600; histidinol-phosphate aminotransferase: NPRO_01920.
- Prephenate => 3-(4-Hydroxyphenyl)pyruvate. Prephenate + NAD+ <=> 3-(4-Hydroxyphenyl)pyruvate + CO2 + NADH + H+ (R01728, EC 1.3.1.12). Catalysed by chorismate mutase / prephenate dehydrogenase: NPRO_19760.
